Small cell lung cancer - Myotis myotis (greater mouse-eared bat)
KEGG pathway mmyo05222
Organism: Myotis myotis (greater mouse-eared bat) (Eukaryotes > Animals > Mammals > Chiroptera)
Derived from the reference map by orthology, which does not show that the pathway is active here.
Class: Human Diseases > Cancer: specific types

[Interactions and regulation (reference wiring, genes placed by orthology)]
* Retinoate/9-cis-Retinoic acid has lost its interaction with the complex of RXRA/RXRB/RXRG + RARB.
* BCL2 inhibits BAX.
* TP53 has lost its interaction with CDKN1A, GADD45G/GADD45B/GADD45A, BAX, BAK1, DDB2 and POLK.
* 118654943 [CYC]/118666111 [CYC]/118679308 [CYC] has lost its interaction with CASP9.
* CASP9 has lost its interaction with CASP3.
* APAF1 has lost its interaction with CASP9.
* E2F1/E2F2/E2F3 dissociates from RB1.
* The complex of MAX/118666425 [MAX] + MYC induces expression of the complex of CDK4/CDK6 + CCND1 and CKS2/CKS1B/118674146 [CKS1].
* The complex of MAX/118666425 [MAX] + MYC inhibits ZBTB17.
* ZBTB17 induces expression of CDKN2B.
* CDKN2B inhibits the complex of CDK4/CDK6 + CCND1.
* The complex of CDK4/CDK6 + CCND1 phosphorylates RB1.
* CKS2/CKS1B/118674146 [CKS1] activates SKP2.
* SKP2 inhibits CDKN1B.
* CDKN1B inhibits the complex of CCNE1/CCNE2 + CDK2.
* The complex of CCNE1/CCNE2 + CDK2 phosphorylates RB1.
* LAMC1 group (LAMC1, LAMB1, LAMA2, LAMA1, FN1, COL4A2, COL4A1, COL4A6, COL4A5, COL4A4, COL4A3, LAMA3, LAMA5, LAMA4, LAMB2, LAMB3, LAMB4, LAMC2, LAMC3) activates the complex of ITGB1 + ITGA2B group (ITGA2B, ITGA2, ITGA3, ITGA6, ITGAV).
* The complex of ITGB1 + ITGA2B group activates PTK2.
* PTK2 activates PIK3CB group (PIK3CB, PIK3CA, PIK3CD, PIK3R1, PIK3R2, 118675217 [PIK3R1_2_3]).
* PIK3CB group is linked to AKT1/AKT2/AKT3 via Phosphatidylinositol-3,4,5-trisphosphate.
* AKT1/AKT2/AKT3 activates CHUK/IKBKB/IKBKG by phosphorylation.
* CHUK/IKBKB/IKBKG phosphorylates NFKBIA.
* NFKBIA dissociates from NFKB1/RELA.
* NFKB1/RELA induces expression of CCND1, BIRC2 group (BIRC2, XIAP, 118664472 [BIRC2_3], 118677457 [BIRC2_3]), BCL2L1, TRAF1 group (TRAF1, TRAF2, TRAF3, TRAF6, TRAF4, TRAF5), PTGS2 and NOS2.
* PTEN/118677363 [PTEN] has lost its interaction with Phosphatidylinositol-3,4,5-trisphosphate.

[Genes]
* PIK3CB (118668125): phosphatidylinositol 4,5-bisphosphate 3-kinase catalytic subunit beta isoform isoform X1 [K00922; EC 2.7.1.153]
* PIK3CA (118675045): phosphatidylinositol 4,5-bisphosphate 3-kinase catalytic subunit alpha isoform isoform X1 [K00922; EC 2.7.1.153]
* PIK3CD (118677590): phosphatidylinositol 4,5-bisphosphate 3-kinase catalytic subunit delta isoform isoform X1 [K00922; EC 2.7.1.153]
* PTEN (118670001): phosphatidylinositol 3,4,5-trisphosphate 3-phosphatase and dual-specificity protein phosphatase PTEN isoform X1 [K01110; EC 3.1.3.16, 3.1.3.48, 3.1.3.67]
* 118677363: LOW QUALITY PROTEIN: phosphatidylinositol 3,4,5-trisphosphate 3-phosphatase and dual-specificity protein phosphatase PTEN-like [K01110; EC 3.1.3.16, 3.1.3.48, 3.1.3.67]
* 118651800: bis(5'-adenosyl)-triphosphatase [K01522; EC 3.6.1.29]
* FHIT (118667930): bis(5'-adenosyl)-triphosphatase [K01522; EC 3.6.1.29]
* APAF1 (118650180): apoptotic protease-activating factor 1 isoform X1 [K02084]
* CDK4 (118651037): cyclin-dependent kinase 4 [K02089; EC 2.7.11.22]
* CDK6 (118666224): cyclin-dependent kinase 6 [K02091; EC 2.7.11.22]
* BAX (118655437): apoptosis regulator BAX isoform X1 [K02159]
* BCL2 (118663765): apoptosis regulator Bcl-2 isoform X1 [K02161]
* CASP3 (118650210): caspase-3 isoform X1 [K02187; EC 3.4.22.56]
* CDK2 (118651193): cyclin-dependent kinase 2 isoform X1 [K02206; EC 2.7.11.22]
* CKS2 (118652523): cyclin-dependent kinases regulatory subunit 2 [K02219]
* CKS1B (118672784): cyclin-dependent kinases regulatory subunit 1 [K02219]
* 118674146: cyclin-dependent kinases regulatory subunit 2-like [K02219]
* NFKB1 (118671867): nuclear factor NF-kappa-B p105 subunit isoform X1 [K02580]
* PIK3R1 (118656203): phosphatidylinositol 3-kinase regulatory subunit alpha isoform X1 [K02649]
* PIK3R2 (118657573): phosphatidylinositol 3-kinase regulatory subunit beta isoform X1 [K02649]
* 118675217: phosphatidylinositol 3-kinase regulatory subunit gamma isoform X1 [K02649]
* TRAF1 (118667115): TNF receptor-associated factor 1 isoform X1 [K03172]
* TRAF2 (118655263): TNF receptor-associated factor 2 isoform X1 [K03173; EC 2.3.2.27]
* TRAF3 (118655021): TNF receptor-associated factor 3 isoform X1 [K03174]
* TRAF6 (118665127): TNF receptor-associated factor 6 [K03175; EC 2.3.2.27]
* POLK (118656304): DNA polymerase kappa isoform X1 [K03511; EC 2.7.7.7]
* SKP2 (118655860): S-phase kinase-associated protein 2 isoform X1 [K03875]
* MYC (118670599): myc proto-oncogene protein [K04377]
* CASP9 (118677148): caspase-9 isoform X1 [K04399; EC 3.4.22.62]
* GADD45G (118652529): growth arrest and DNA damage-inducible protein GADD45 gamma isoform X1 [K04402]
* GADD45B (118658909): growth arrest and DNA damage-inducible protein GADD45 beta [K04402]
* GADD45A (118676452): growth arrest and DNA damage-inducible protein GADD45 alpha isoform X1 [K04402]
* TP53 (118672084): cellular tumor antigen p53 isoform X1 [K04451]
* MAX (118656510): protein max isoform X1 [K04453]
* 118666425: protein max-like [K04453]
* AKT1 (118655031): RAC-alpha serine/threonine-protein kinase isoform X1 [K04456; EC 2.7.11.1]
* AKT2 (118674834): RAC-beta serine/threonine-protein kinase [K04456; EC 2.7.11.1]
* AKT3 (118678909): RAC-gamma serine/threonine-protein kinase isoform X1 [K04456; EC 2.7.11.1]
* CHUK (118669852): inhibitor of nuclear factor kappa-B kinase subunit alpha isoform X1 [K04467; EC 2.7.11.10]
* CCND1 (118665181): G1/S-specific cyclin-D1 isoform X1 [K04503]
* BCL2L1 (118663066): bcl-2-like protein 1 isoform X1 [K04570]
* CDKN2B (118667590): cyclin-dependent kinase 4 inhibitor B [K04685]
* XIAP (118653756): E3 ubiquitin-protein ligase XIAP [K04725; EC 2.3.2.27]
* NFKBIA (118677878): NF-kappa-B inhibitor alpha [K04734]
* RELA (118665292): transcription factor p65 [K04735]
* LAMC1 (118672671): laminin subunit gamma-1 [K05635]
* LAMB1 (118665985): laminin subunit beta-1 isoform X1 [K05636]
* LAMA2 (118659861): laminin subunit alpha-2 isoform X1 [K05637]
* LAMA1 (118663257): laminin subunit alpha-1 [K05637]
* FN1 (118661269): fibronectin isoform X1 [K05717]
* ITGB1 (118676628): integrin beta-1 isoform X1 [K05719]
* PTK2 (118670566): focal adhesion kinase 1 isoform X1 [K05725; EC 2.7.10.2]
* COL4A2 (118651398): collagen alpha-2(IV) chain [K06237]
* COL4A1 (118651399): collagen alpha-1(IV) chain [K06237]
* COL4A6 (118654149): collagen alpha-6(IV) chain isoform X1 [K06237]
* COL4A5 (118654373): collagen alpha-5(IV) chain isoform X1 [K06237]
* COL4A4 (118661805): collagen alpha-4(IV) chain isoform X1 [K06237]
* COL4A3 (118661915): collagen alpha-3(IV) chain [K06237]
* LAMA3 (118662808): laminin subunit alpha-3 isoform X1 [K06240]
* LAMA5 (118663687): laminin subunit alpha-5 [K06240]
* LAMA4 (118660060): laminin subunit alpha-4 isoform X1 [K06241]
* LAMB2 (118668489): laminin subunit beta-2 isoform X1 [K06243]
* LAMB3 (118672717): laminin subunit beta-3 isoform X1 [K06244]
* LAMB4 (118665984): laminin subunit beta-4 isoform X1 [K06245]
* LAMC2 (118672978): laminin subunit gamma-2 isoform X1 [K06246]
* LAMC3 (118666951): laminin subunit gamma-3 [K06247]
* ITGA2B (118671403): integrin alpha-IIb isoform X1 [K06476]
* ITGA2 (118655743): integrin alpha-2 isoform X1 [K06481]
* ITGA3 (118671288): integrin alpha-3 [K06482]
* ITGA6 (118661789): integrin alpha-6 isoform X1 [K06485]
* ITGAV (118661050): integrin alpha-V isoform X1 [K06487]
* RB1 (118651068): retinoblastoma-associated protein isoform X1 [K06618]
* E2F3 (118676306): transcription factor E2F3 isoform X1 [K06620]
* CDKN1B (118650327): cyclin-dependent kinase inhibitor 1B [K06624]
* CDKN1A (118659964): cyclin-dependent kinase inhibitor 1 [K06625]
* CCNE1 (118653038): G1/S-specific cyclin-E1 [K06626]
* CCNE2 (118670629): G1/S-specific cyclin-E2 isoform X1 [K06626]
* IKBKB (118650776): inhibitor of nuclear factor kappa-B kinase subunit beta isoform X1 [K07209; EC 2.7.11.10]
* IKBKG (118653690): NF-kappa-B essential modulator isoform X1 [K07210]
* RXRA (118666894): retinoic acid receptor RXR-alpha [K08524]
* RXRB (118679517): retinoic acid receptor RXR-beta isoform X1 [K08525]
* RXRG (118673063): retinoic acid receptor RXR-gamma isoform X1 [K08526]
* RARB (118668241): retinoic acid receptor beta isoform X1 [K08528]
* 118654943: cytochrome c [K08738]
* 118666111: cytochrome c [K08738]
* 118679308: cytochrome c [K08738]
* E2F2 (118676426): transcription factor E2F2 [K09389]
* TRAF4 (118671843): TNF receptor-associated factor 4 [K09848]
* TRAF5 (118672932): TNF receptor-associated factor 5 isoform X1 [K09849]
* DDB2 (118665064): DNA damage-binding protein 2 isoform X1 [K10140]
* ZBTB17 (118676019): zinc finger and BTB domain-containing protein 17 isoform X1 [K10500]
* PTGS2 (118673371): prostaglandin G/H synthase 2 [K11987; EC 1.14.99.1]
* NOS2 (118672123): nitric oxide synthase, inducible [K13241; EC 1.14.13.39]
* BAK1 (118679638): bcl-2 homologous antagonist/killer isoform X1 [K14021]
* BIRC2 (118664470): baculoviral IAP repeat-containing protein 2 isoform X1 [K16060]
* 118664472: baculoviral IAP repeat-containing protein 3-like [K16060]
* 118677457: LOW QUALITY PROTEIN: baculoviral IAP repeat-containing protein 2-like [K16060]
* E2F1 (118663841): transcription factor E2F1 [K17454]
